MapMan bin: RNA biosynthesis > organelle machinery > RNA polymerase activities > plastid-encoded RNA polymerase (PEP) complex > essential co-factor components > component PAP1/TAC3
Species: Trifolium pratense
Database: MapMan bin assignment (PLAZA 5.0)
Identifier: 15.6.1.2.2.1
Parent bin: RNA biosynthesis > organelle machinery > RNA polymerase activities > plastid-encoded RNA polymerase (PEP) complex > essential co-factor components

Genes assigned to this bin (1):
- TPR.G31600
